Organism: Canis lupus familiaris

Receptors in cell-cell communication lists:
1. IL2RB: listed by ConnectomeDB2025; inferred from the human pair; PMID 11035066
2. IL2RG (Cytokine receptor common subunit gamma): listed by ConnectomeDB2025; inferred from the human pair; PMID 9535918
3. LOC611642: listed by ConnectomeDB2025; inferred from the human pair; PMID 11588013, 9535918

Ligand: IL9